ADP-L-glycero-beta-D-manno-heptose biosynthesis in Samsonia erythrinae

Class: Nucleotide-sugar biosynthesis. Proteins placed by automatic annotation (unreviewed entries).

Sub-pathway: ADP-L-glycero-beta-D-manno-heptose from D-glycero-beta-D-manno-heptose 7-phosphate
Step 1 of 4: D-glycero-beta-D-manno-heptose-7-phosphate kinase (EC 2.7.1.167); D-glycero-beta-D-manno-heptose 1-phosphate adenylyltransferase (EC 2.7.7.70). Genes: hldE (EDC54_11032, A0A4R3VKA5)
  D-glycero-beta-D-manno-heptose 7-phosphate + ATP = D-glycero-beta-D-manno-heptose 1,7-bisphosphate + ADP + H(+) [RHEA:27473]
  D-glycero-beta-D-manno-heptose 1-phosphate + ATP + H(+) = ADP-D-glycero-beta-D-manno-heptose + diphosphate [RHEA:27465]
Step 4 of 4: ADP-glyceromanno-heptose 6-epimerase (EC 5.1.3.20). Genes: hldD (EDC54_11615, A0A4R3VFN1)
  ADP-D-glycero-beta-D-manno-heptose = ADP-L-glycero-beta-D-manno-heptose [RHEA:17577]
